Organism: Solanum lycopersicum
Source: MapMan bin assignment (PLAZA 5.0)

Genes assigned to this bin (1):
- GSH1 (gamma-glutamylcysteine synthetase)

MapMan bin: Redox homeostasis > glutathione-based redox regulation > glutathione biosynthesis > gamma-glutamyl:cysteine ligase
Identifier: 10.3.1.1
Parent bin: Redox homeostasis > glutathione-based redox regulation > glutathione biosynthesis
